A KEGG organism pathway
Organism: Orrella dioscoreae (Prokaryotes > Bacteria > Betaproteobacteria > Orrella)
Projected from a reference pathway through KEGG orthologs, so not all of it need apply to this organism.

[Reaction sequence 1 (genes listed for only part of it)]
1. L-Aspartate => 4-Phospho-L-aspartate. ATP + L-Aspartate <=> ADP + 4-Phospho-L-aspartate (R00480, EC 2.7.2.4). Catalysed by aspartate kinase: ODI_R3052.
2. 4-Phospho-L-aspartate => L-Aspartate 4-semialdehyde. L-Aspartate 4-semialdehyde + Orthophosphate + NADP+ <=> 4-Phospho-L-aspartate + NADPH + H+ (R02291, EC 1.2.1.11). Catalysed by aspartate-semialdehyde dehydrogenase: ODI_R2586.
3. L-Aspartate 4-semialdehyde <=> L-Homoserine. L-Homoserine + NAD+ <=> L-Aspartate 4-semialdehyde + NADH + H+ (R01773, EC 1.1.1.3). Catalysed by homoserine dehydrogenase: ODI_R1600. Alternatively: L-Homoserine + NADP+ <=> L-Aspartate 4-semialdehyde + NADPH + H+ (R01775, EC 1.1.1.3). Catalysed by homoserine dehydrogenase: ODI_R1600.
4. L-Homoserine <=> O-Succinyl-L-homoserine. Succinyl-CoA + L-Homoserine <=> CoA + O-Succinyl-L-homoserine (R01777, EC 2.3.1.46). Catalysed by homoserine O-acetyltransferase/O-succinyltransferase: ODI_R4078.
5. O-Succinyl-L-homoserine => L-Cystathionine. Reaction R03260. No gene is listed for this step.
6. From the product of step 3: L-Homoserine => O-Phospho-L-homoserine. Reaction R01771. No gene is listed for this step.
7. O-Phospho-L-homoserine => L-Cystathionine. Reaction R13363. No gene is listed for this step.
8. L-Cystathionine => L-Homocysteine. L-Cystathionine + H2O <=> L-Homocysteine + Ammonia + Pyruvate (R01286, EC 4.4.1.13). Catalysed by cysteine-S-conjugate beta-lyase: ODI_R0219.
9. L-Homocysteine => L-Methionine. 5-Methyltetrahydrofolate + L-Homocysteine <=> Tetrahydrofolate + L-Methionine (R00946, EC 2.1.1.13). Catalysed by 5-methyltetrahydrofolate--homocysteine methyltransferase: ODI_R0578.

[Reaction sequence 2 (genes listed for only part of it)]
1. L-Methionine => S-Adenosyl-L-methionine. Orthophosphate + Diphosphate + S-Adenosyl-L-methionine <=> ATP + L-Methionine + H2O (R00177, EC 2.5.1.6). Catalysed by S-adenosylmethionine synthetase: ODI_R4283.
2. S-Adenosyl-L-methionine => S-Adenosyl-L-homocysteine. S-Adenosyl-L-methionine + DNA cytosine <=> S-Adenosyl-L-homocysteine + 5-Methylcytosine in DNA (R04858, EC 2.1.1.37). Catalysed by DNA (cytosine-5)-methyltransferase 1: ODI_R2740.
3. S-Adenosyl-L-homocysteine => L-Homocysteine. S-Adenosyl-L-homocysteine + H2O <=> Adenosine + L-Homocysteine (R00192, EC 3.13.2.1). Catalysed by adenosylhomocysteinase: ODI_R4278.
4. L-Serine + L-Homocysteine => L-Cystathionine. Reaction R01290. No gene is listed for this step.

[Further reactions]
S-Adenosylmethioninamine => 5'-Methylthioadenosine. S-Adenosylmethioninamine + Putrescine <=> 5'-Methylthioadenosine + Spermidine (R01920, EC 2.5.1.16). Catalysed by spermidine synthase: ODI_R0484, ODI_R0745.
5'-Methylthioadenosine => 5-Methylthio-D-ribose. 5'-Methylthioadenosine + H2O <=> Adenine + 5-Methylthio-D-ribose (R01401, EC 3.2.2.9). Catalysed by adenosylhomocysteine nucleosidase: ODI_R0992.
5'-Methylthioadenosine => S-Methyl-5-thio-D-ribose 1-phosphate. 5'-Methylthioadenosine + Orthophosphate <=> Adenine + S-Methyl-5-thio-D-ribose 1-phosphate (R01402, EC 2.4.2.28). Catalysed by purine-nucleoside/S-methyl-5'-thioadenosine phosphorylase / adenosine deaminase: ODI_R2859.
4-Methylthio-2-oxobutanoic acid => L-Methionine. 4-Methylthio-2-oxobutanoic acid + L-Glutamate <=> L-Methionine + 2-Oxoglutarate (R07396, EC 2.6.1.57). Catalysed by aromatic-amino-acid transaminase: ODI_R0881, ODI_R1882, ODI_R3974.
S-Adenosyl-L-homocysteine => S-Ribosyl-L-homocysteine. S-Adenosyl-L-homocysteine + H2O <=> S-Ribosyl-L-homocysteine + Adenine (R00194, EC 3.2.2.9). Catalysed by adenosylhomocysteine nucleosidase: ODI_R0992.
L-Serine <=> O-Acetyl-L-serine. L-Serine + Acetyl-CoA <=> O-Acetyl-L-serine + CoA (R00586, EC 2.3.1.30). Catalysed by serine O-acetyltransferase: ODI_R2363, ODI_R2681.
Methanethiol => L-Methionine. O-Acetyl-L-homoserine + Methanethiol <=> L-Methionine + Acetate (R00651, EC 2.5.1.49). Catalysed by O-acetylhomoserine (thiol)-lyase: ODI_R1736.
S-Adenosyl-L-methionine => N-Acyl-L-homoserine lactone + 5'-Methylthioadenosine. Acyl-[acyl-carrier protein] + S-Adenosyl-L-methionine <=> Acyl-carrier protein + 5'-Methylthioadenosine + N-Acyl-L-homoserine lactone (R08940, EC 2.3.1.184). Catalysed by acyl homoserine lactone synthase: ODI_R1512.
L-Homoserine => O-Acetyl-L-homoserine. Acetyl-CoA + L-Homoserine <=> CoA + O-Acetyl-L-homoserine (R01776, EC 2.3.1.31). Catalysed by homoserine O-acetyltransferase/O-succinyltransferase: ODI_R4078.
O-Acetyl-L-homoserine => L-Homocysteine. O-Acetyl-L-homoserine + Hydrogen sulfide <=> L-Homocysteine + Acetate (R01287, EC 2.5.1.49). Catalysed by O-acetylhomoserine (thiol)-lyase: ODI_R1736.
O-Acetyl-L-homoserine => L-Homocysteine. O-Acetyl-L-homoserine + Thiosulfate + Thioredoxin + H+ <=> L-Homocysteine + Sulfite + Thioredoxin disulfide + Acetate (R02026). Catalysed by O-acetylhomoserine (thiol)-lyase: ODI_R1736.
2-Oxobutanoate <=> (S)-2-Aminobutanoate. (S)-2-Aminobutanoate + 2-Oxoglutarate <=> 2-Oxobutanoate + L-Glutamate (R10991, EC 2.6.1.42). Catalysed by branched-chain amino acid aminotransferase: ODI_R3514.
(S)-2-Aminobutanoate => gamma-L-Glutamyl-L-2-aminobutyrate. ATP + L-Glutamate + (S)-2-Aminobutanoate <=> ADP + Orthophosphate + gamma-L-Glutamyl-L-2-aminobutyrate (R10993, EC 6.3.2.2). Catalysed by glutamate---cysteine ligase: ODI_R4092.
L-Cysteine <=> Pyruvate. L-Cysteine + H2O <=> Hydrogen sulfide + Pyruvate + Ammonia (R00782, EC 4.4.1.13). Catalysed by cysteine-S-conjugate beta-lyase: ODI_R0219.
3-Sulfino-L-alanine => 3-Sulfinylpyruvate. 3-Sulfino-L-alanine + 2-Oxoglutarate <=> 3-Sulfinylpyruvate + L-Glutamate (R02619, EC 2.6.1.1). Catalysed by aspartate aminotransferase: ODI_R0331, ODI_R0736, ODI_R1656, ODI_R2559, ODI_R4031, ODI_R4357, ODI_R4365.
Mercaptopyruvate => 3-Mercaptolactate. 3-Mercaptolactate + NAD+ <=> Mercaptopyruvate + NADH + H+ (R03104, EC 1.1.1.27). Catalysed by L-lactate dehydrogenase: ODI_R0485.
Mercaptopyruvate => Pyruvate. Mercaptopyruvate + Thioredoxin <=> Hydrogen sulfide + Pyruvate + Thioredoxin disulfide (R03105, EC 2.8.1.2). Catalysed by thiosulfate/3-mercaptopyruvate sulfurtransferase: ODI_R2412, ODI_R2935, ODI_R3754.
L-Cysteine <=> Mercaptopyruvate. L-Cysteine + 2-Oxoglutarate <=> Mercaptopyruvate + Glutamate (R00896, EC 2.6.1.1). Catalysed by aspartate aminotransferase: ODI_R0331, ODI_R0736, ODI_R1656, ODI_R2559, ODI_R4031, ODI_R4357, ODI_R4365.
L-Cysteate <=> 3-Sulfopyruvate. L-Cysteate + 2-Oxoglutarate <=> 3-Sulfopyruvate + L-Glutamate (R02433, EC 2.6.1.1). Catalysed by aspartate aminotransferase: ODI_R0331, ODI_R0736, ODI_R1656, ODI_R2559, ODI_R4031, ODI_R4357, ODI_R4365.
L-Cystine => Thiocysteine. L-Cystine + H2O <=> Pyruvate + Ammonia + Thiocysteine (R02408, EC 4.4.1.13). Catalysed by cysteine-S-conjugate beta-lyase: ODI_R0219.
L-Serine => Dehydroalanine. L-Serine <=> Dehydroalanine + H2O (R00590, EC 4.3.1.17). Catalysed by L-serine dehydratase: ODI_R0834.
O-Phospho-L-serine <=> 3-Phosphonooxypyruvate. O-Phospho-L-serine + 2-Oxoglutarate <=> 3-Phosphonooxypyruvate + L-Glutamate (R04173, EC 2.6.1.52). Catalysed by phosphoserine aminotransferase: ODI_R1518.
3-Phosphonooxypyruvate <=> 3-Phospho-D-glycerate. 3-Phospho-D-glycerate + NAD+ <=> 3-Phosphonooxypyruvate + NADH + H+ (R01513, EC 1.1.1.95). Catalysed by D-3-phosphoglycerate dehydrogenase / 2-oxoglutarate reductase: ODI_R0346, ODI_R0555, ODI_R1647, ODI_R1802, ODI_R3089, ODI_R3126, ODI_R3501, ODI_R3641, ODI_R3975.
1-Aminocyclopropane-1-carboxylate => 2-Oxobutanoate. 1-Aminocyclopropane-1-carboxylate + H2O <=> 2-Oxobutanoate + Ammonia (R00997, EC 3.5.99.7). Catalysed by 1-aminocyclopropane-1-carboxylate deaminase: ODI_R1068.
O-Acetyl-L-serine => S-Sulfo-L-cysteine. O-Acetyl-L-serine + Thiosulfate <=> S-Sulfo-L-cysteine + Acetate (R03132, EC 2.5.1.144). Catalysed by S-sulfo-L-cysteine synthase (O-acetyl-L-serine-dependent): ODI_R1530.
L-Methionine S-oxide => L-Methionine. L-Methionine + Thioredoxin disulfide + H2O <=> L-Methionine S-oxide + Thioredoxin (R02025, EC 1.8.4.14). Catalysed by L-methionine (R)-S-oxide reductase: ODI_R4349.
(2R)-3-Sulfolactate <=> 3-Sulfopyruvate. (2R)-3-Sulfolactate + NAD+ <=> 3-Sulfopyruvate + NADH + H+ (R07136, EC 1.1.1.37). Catalysed by malate dehydrogenase: ODI_R2886.

The pathway described above: Cysteine and methionine metabolism - Orrella dioscoreae
KEGG pathway odi00270
Class: Metabolism > Amino acid metabolism
